# Amino acid metabolism > biosynthesis > glutamate family > glutamate-derived amino acids > gamma-aminobutyrate (GABA) > glutamate decarboxylase

Organism: Magnolia biondii
Source: MapMan bin assignment (PLAZA 5.0)

Genes assigned to this bin (5):
- MBI19_g02942_MAGBIO
- MBI19_g02946_MAGBIO
- MBI13_g29604_MAGBIO
- MBI13_g44546_MAGBIO
- MBI19_g46697_MAGBIO

Identifier: 4.1.1.1.3.1
Parent bin: Amino acid metabolism > biosynthesis > glutamate family > glutamate-derived amino acids > gamma-aminobutyrate (GABA)
